Bile acid biosynthesis in Rhinopithecus bieti (part 1 of 2)
Subsystem of 61621 (GEMsforTrophicLevels), a genome-scale metabolic model of Rhinopithecus bieti. It holds 252 reactions and 92 genes.

1. HMR_1581, EC 1.14.13.17
   cholesterol + H+ + NADPH + O2 -> 7alpha-hydroxycholesterol + H2O + NADP+  (endoplasmic reticulum)
   Genes: CYP7A1
   Evidence: PMID 1591235, 2106520, 7288293

2. HMR_1584, EC 1.1.1.181
   7alpha-hydroxycholesterol + NAD+ -> 7alpha-hydroxycholest-4-en-3-one + H+ + NADH  (endoplasmic reticulum)
   Genes: HSD3B7

3. HMR_1589, EC 1.14.13.95
   7alpha-hydroxycholest-4-en-3-one + H+ + NADPH + O2 -> 7alpha,12alpha-dihydroxycholest-4-en-3-one + H2O + NADP+  (endoplasmic reticulum)
   Genes: CYP8B1
   Evidence: PMID 1591235, 6806291

4. HMR_1590, EC 1.14.13.95
   7alpha-hydroxycholest-4-en-3-one + H+ + NADH + O2 -> 7alpha,12alpha-dihydroxycholest-4-en-3-one + H2O + NAD+  (endoplasmic reticulum)
   Genes: CYP8B1

5. Cholest-5-Ene-3Beta, 7Alpha-Diol:NAD+ 3-Oxidoreductase Bile Acid Biosynthesis (r0672), EC 1.1.1.181
   25-hydroxycholesterol + NADP+ <-> 7alpha-hydroxycholest-4-en-3-one + H+ + NADPH  (endoplasmic reticulum)
   Genes: HSD3B7
   Evidence: PMID 12679481

6. HMR_1585, EC 1.1.1.181
   7alpha-hydroxycholesterol + NADP+ -> 7alpha-hydroxycholest-4-en-3-one + H+ + NADPH  (endoplasmic reticulum)
   Genes: HSD3B7
   Evidence: PMID 12679481

7. HMR_1595, EC 1.3.1.3, 1.3.99.6
   7alpha,12alpha-dihydroxycholest-4-en-3-one + H+ + NADPH -> 7alpha,12alpha-dihydroxy-5beta-cholestan-3-one + NADP+  (cytosol)
   Genes: AKR1D1
   Evidence: PMID 7508385

8. HMR_1598, EC 1.1.1.50
   7alpha,12alpha-dihydroxy-5beta-cholestan-3-one + H+ + NADH -> 5beta-cholestan-3alpha,7alpha,12alpha-triol + NAD+  (cytosol)
   Genes: AKR1C4
   Evidence: PMID 1591235, 3459552

9. HMR_1604, EC 1.14.13.15
   5beta-cholestan-3alpha,7alpha,12alpha-triol + H+ + NADPH + O2 -> 5beta-cholestane-3alpha,7alpha,12alpha,26-tetrol + H2O + NADP+  (cytosol)
   Genes: CYP27A1
   Evidence: PMID 1591235, 271969, 4026854, 7077149

10. HMR_1608, EC 1.14.13.15
   5beta-cholestane-3alpha,7alpha,12alpha,26-tetrol + NAD+ -> 3alpha,7alpha,12alpha-trihydroxy-5beta-cholestan-26-al + H+ + NADH  (cytosol)
   Genes: CYP27A1
   Evidence: PMID 1591235, 6338006

11. HMR_1611, EC 1.14.13.15
   3alpha,7alpha,12alpha-trihydroxy-5beta-cholestan-26-al + H2O + NAD+ -> 3alpha,7alpha,12alpha-trihydroxy-5beta-cholestanate + 2 H+ + NADH  (cytosol)
   Genes: CYP27A1
   Evidence: PMID 1591235, 5723340, 5914340

12. Cholate Coenzyme A Ligase (HMR_1627), EC 6.2.1.7
   3alpha,7alpha,12alpha-trihydroxy-5beta-cholestanate + ATP + CoA -> 25(R)THCA-CoA + AMP + PPi  (cytosol)
   Genes: SLC27A5 or SLC27A2
   Evidence: PMID 10479480, 10749848, 11980911

13. RE2626 (RE2626C)
   H2O + NADP+ + 3alpha,7alpha,12alpha-trihydroxy-5beta-cholestan-27-al <-> 3alpha,7alpha,12alpha-trihydroxy-5beta-cholestanate + 2 H+ + NADPH  (cytosol)
   Evidence: PMID 9210654, 9660774

14. Aldehyde Dehydrogenase (NAD+) (RE3346C), EC 1.2.1.3
   3alpha,7alpha,12alpha-trihydroxy-5beta-cholestanate + 2 H+ + NADH <-> H2O + NAD+ + 3alpha,7alpha,12alpha-trihydroxy-5beta-cholestan-27-al  (cytosol)
   Genes: ALDH9A1 or ALDH3A1
   Evidence: PMID 1591235

15. RE3252 (RE3252C)
   5beta-cholestane-3alpha,7alpha,12alpha,27,27-pentaol <-> H2O + 3alpha,7alpha,12alpha-trihydroxy-5beta-cholestan-27-al  (cytosol)
   Evidence: PMID 9210654, 9660774

16. HMR_1803, EC 1.14.13.15
   3alpha,7alpha,12alpha-trihydroxy-5beta-cholestan-26-al + H+ + NADH <-> 5beta-cholestane-3alpha,7alpha,12alpha,27-tetraol + NAD+  (cytosol)
   Genes: CYP27A1
   Evidence: PMID 9660774

17. HMR_1804, EC 1.14.13.-
   5beta-cholestane-3alpha,7alpha,12alpha,27-tetraol + H+ + NADPH + O2 -> 5beta-cholestane-3alpha,7alpha,12alpha,27,27-pentaol + H2O + NADP+  (cytosol)
   Genes: CYP2E1 or CYP27A1
   Evidence: PMID 9210654, 9660774

18. RE3251 (RE3251C)
   5beta-cholestane-3alpha,7alpha,12alpha,26-tetrol + H+ + NADPH + O2 -> 5beta-cholestane-3alpha,7alpha,12alpha,27,27-pentaol + H2O + NADP+  (cytosol)
   Evidence: PMID 9210654, 9660774

19. Quinine 3-Monooxygenase (RE1806C), EC 1.14.13.67
   5beta-cholestan-3alpha,7alpha,12alpha-triol + H+ + NADPH + O2 -> H2O + NADP+ + 5beta-cholestane-3alpha,7alpha,12alpha,25-tetrol  (cytosol)
   Evidence: PMID 10706592, 11454857, 9931427

20. Quinine 3-Monooxygenase (RE1809C), EC 1.14.13.67
   H+ + NADPH + O2 + 5beta-cholestane-3alpha,7alpha,12alpha,25-tetrol -> H2O + NADP+ + 5beta-cholestane-3alpha,7alpha,12alpha,23,25-pentol  (cytosol)
   Evidence: PMID 10706592, 11454857, 9931427

21. Quinine 3-Monooxygenase (RE1811C), EC 1.14.13.67
   H+ + NADPH + O2 + 5beta-cholestane-3alpha,7alpha,12alpha,25-tetrol -> H2O + NADP+ + 5beta-cholestane-3alpha,7alpha,12alpha,24r,25-pentol  (cytosol)
   Evidence: PMID 10706592, 11454857, 9931427

22. Quinine 3-Monooxygenase (RE1812C), EC 1.14.13.67
   H+ + NADPH + O2 + 5beta-cholestane-3alpha,7alpha,12alpha,25-tetrol -> H2O + NADP+ + 5beta-cholestane-3alpha,7alpha,12alpha,25,27-pentol  (cytosol)
   Evidence: PMID 10706592, 11454857, 9931427

23. HMR_1599, EC 1.1.1.50, 1.1.1.213
   7alpha,12alpha-dihydroxy-5beta-cholestan-3-one + H+ + NADPH -> 5beta-cholestan-3alpha,7alpha,12alpha-triol + NADP+  (cytosol)
   Genes: LOC108532990 or AKR1C4 or LOC108532992
   Evidence: PMID 1591235, 3459552

24. HMR_1605, EC 1.14.13.15
   5beta-cholestan-3alpha,7alpha,12alpha-triol + H+ + NADPH + O2 -> 5beta-cholestane-3alpha,7alpha,12alpha,26-tetrol + H2O + NADP+  (mitochondria)
   Genes: CYP27A1
   Evidence: PMID 1708392, 2019602, 9660774

25. HMR_1609, EC 1.14.13.15
   5beta-cholestane-3alpha,7alpha,12alpha,26-tetrol + NAD+ -> 3alpha,7alpha,12alpha-trihydroxy-5beta-cholestan-26-al + H+ + NADH  (mitochondria)
   Genes: CYP27A1

26. HMR_1613, EC 1.14.13.15
   3alpha,7alpha,12alpha-trihydroxy-5beta-cholestan-26-al + NADH + O2 -> 3alpha,7alpha,12alpha-trihydroxy-5beta-cholestanate + H2O + NAD+  (mitochondria)
   Genes: CYP27A1

27. RE2626M
   3alpha,7alpha,12alpha-trihydroxy-5beta-cholestan-27-al + H2O + NADP+ <-> 3alpha,7alpha,12alpha-trihydroxy-5beta-cholestanate + 2 H+ + NADPH  (mitochondria)
   Genes: CYP27A1
   Evidence: PMID 9210654, 9660774

28. Aldehyde Dehydrogenase (NAD+) (RE3346M), EC 1.2.1.3
   3alpha,7alpha,12alpha-trihydroxy-5beta-cholestanate + 2 H+ + NADH -> 3alpha,7alpha,12alpha-trihydroxy-5beta-cholestan-27-al + H2O + NAD+  (mitochondria)
   Genes: ALDH1B1 or ALDH2 or ALDH7A1 or ENSRBIG00000039590
   Evidence: PMID 1591235

29. HMR_1806, EC 1.14.13.15
   3alpha,7alpha,12alpha-trihydroxy-5beta-cholestan-27-al + H+ + NADH <-> 5beta-cholestane-3alpha,7alpha,12alpha,27-tetraol + NAD+  (mitochondria)
   Genes: CYP27A1
   Evidence: PMID 9660774

30. HMR_1802, EC 1.14.13.-
   5beta-cholestan-3alpha,7alpha,12alpha-triol + H+ + NADPH + O2 <-> 5beta-cholestane-3alpha,7alpha,12alpha,27-tetraol + H2O + NADP+  (mitochondria)
   Genes: CYP2E1 or CYP27A1
   Evidence: PMID 9660774, 9210654

31. HMR_1805, EC 1.14.13.-
   5beta-cholestane-3alpha,7alpha,12alpha,27-tetraol + H+ + NADPH + O2 -> 5beta-cholestane-3alpha,7alpha,12alpha,27,27-pentaol + H2O + NADP+  (mitochondria)
   Genes: CYP2E1 or CYP27A1
   Evidence: PMID 9210654, 9660774

32. Cholestanetriol 26-Monooxygenase (HMR_1807), EC 1.14.13.15
   3alpha,7alpha,12alpha-trihydroxy-5beta-cholestan-27-al + H2O <-> 5beta-cholestane-3alpha,7alpha,12alpha,27,27-pentaol  (mitochondria)
   Genes: CYP27A1
   Evidence: PMID 9210654, 9660774

33. RE2625M, EC 1.14.13.67
   5beta-cholestane-3alpha,7alpha,12alpha,26-tetrol + NAD+ <-> 3alpha,7alpha,12alpha-trihydroxy-5beta-cholestan-27-al + H+ + NADH  (mitochondria)
   Genes: CYP27A1
   Evidence: PMID 9660774

34. HMR_1614, EC 1.14.13.15
   3alpha,7alpha,12alpha-trihydroxy-5beta-cholestan-26-al + NADPH + O2 -> 3alpha,7alpha,12alpha-trihydroxy-5beta-cholestanate + H2O + NADP+  (mitochondria)
   Genes: CYP27A1
   Evidence: PMID 1708392, 9660774

35. HMR_1610, EC 1.14.13.15
   5beta-cholestane-3alpha,7alpha,12alpha,26-tetrol + NADP+ -> 3alpha,7alpha,12alpha-trihydroxy-5beta-cholestan-26-al + H+ + NADPH  (mitochondria)
   Genes: CYP27A1
   Evidence: PMID 1708392, 9660774

36. RE3251 (RE3251M)
   5beta-cholestane-3alpha,7alpha,12alpha,26-tetrol + H+ + NADPH + O2 -> 5beta-cholestane-3alpha,7alpha,12alpha,27,27-pentaol + H2O + NADP+  (mitochondria)
   Genes: CYP27A1
   Evidence: PMID 9210654, 9660774

37. HMR_1624, EC 6.2.1.7
   3alpha,7alpha,12alpha-trihydroxy-5beta-cholestanate + ATP + CoA -> 25(R)THCA-CoA + AMP + PPi  (endoplasmic reticulum)
   Genes: SLC27A5 or SLC27A2
   Evidence: PMID 10198260, 3183523, 8301225

38. Alpha-Methylacyl Coenzyme A Racemase (AMACRr), EC 5.1.99.4
   25(R)THCA-CoA -> 25(S)THCA-CoA  (endoplasmic reticulum)
   Genes: AMACR

39. HMR_1625, EC 6.2.1.7
   3alpha,7alpha,12alpha-trihydroxy-5beta-cholestanate + ATP + CoA -> 25(R)THCA-CoA + AMP + PPi  (peroxisome)
   Genes: SLC27A5 or SLC27A2

40. HMR_1632, EC 5.1.99.4
   25(R)THCA-CoA -> 25(S)THCA-CoA  (peroxisome)
   Genes: AMACR
   Evidence: PMID 11864182, 11060344, 10709654

41. HMR_1638, EC 1.3.3.6, 1.17.99.-
   25(S)THCA-CoA + FADH2 + O2 -> 3alpha,7alpha,12alpha-trihydroxy-5beta-cholest-24-enoyl-CoA + FAD + 2 H2O  (peroxisome)
   Genes: ACOX3 or ACOX1

42. HMR_1642, EC 4.2.1.107
   3alpha,7alpha,12alpha-trihydroxy-5beta-cholest-24-enoyl-CoA + H2O -> (24R,25R)3alpha,7alpha,12alpha,24-tetrahydroxy-5beta-cholestanoyl-CoA  (peroxisome)
   Genes: ACAA1 and EHHADH and HSD17B4
   Evidence: PMID 8902629

43. HMR_1646, EC 1.1.1.35, 1.1.1.211
   (24R,25R)3alpha,7alpha,12alpha,24-tetrahydroxy-5beta-cholestanoyl-CoA + NAD+ -> 3alpha,7alpha,12alpha-trihydroxy-5beta-24-oxocholestanoyl-CoA + H+ + NADH  (peroxisome)
   Genes: ACAA1 and EHHADH and HSD17B4
   Evidence: PMID 11330072

44. HMR_1652, EC 2.3.1.176, 2.3.1.16
   3alpha,7alpha,12alpha-trihydroxy-5beta-24-oxocholestanoyl-CoA + CoA -> choloyl-CoA + propanoyl-CoA  (peroxisome)
   Genes: SCP2 or ACAA1 or MYO5B
   Evidence: PMID 1121274, 11356164, 6378901

45. HMR_1663, EC 3.1.2.27
   choloyl-CoA + H2O -> cholate + CoA + H+  (peroxisome)
   Genes: ACOT8
   Evidence: PMID 11454857, 10944470, 10817395, 11673457

46. HMR_1667, EC 2.3.1.65
   choloyl-CoA + taurine -> CoA + taurocholate  (peroxisome)
   Genes: BAAT
   Evidence: PMID 10884298, 12239217, 12543708, 15026425, 3741411, 6884990

47. Bile Acid Coenzyme A: Amino Acid N-Acyltransferase (BAAT1x), EC 2.3.1.65
   choloyl-CoA + glycine -> CoA + glycocholate  (peroxisome)
   Genes: BAAT

48. Hydroxysteroid (17-Beta) Dehydrogenase 4 (HSD17B4x), EC 3.10.1.1
   3alpha,7alpha,12alpha-trihydroxy-5beta-cholest-24-enoyl-CoA + H+ + NADPH + O2 -> 3alpha,7alpha,12alpha-trihydroxy-5beta-24-oxocholestanoyl-CoA + H2O + NADP+  (peroxisome)
   Genes: HSD17B4

49. HMR_1639, EC 1.3.3.6, 1.17.99.-
   25(S)THCA-CoA + O2 -> 3alpha,7alpha,12alpha-trihydroxy-5beta-cholest-24-enoyl-CoA + H2O2  (peroxisome)
   Genes: ACOX3 or ACOX1
   Evidence: PMID 11356170, 8943006

50. Alpha-Methylacyl Coenzyme A Racemase (HMR_1635), EC 5.1.99.4
   25(R)THCA-CoA -> 25(S)THCA-CoA  (mitochondria)
   Genes: AMACR
   Evidence: PMID 11864182, 11060344, 10709654

51. Acyl Coenzyme A Oxidase (HMR_1637), EC 1.3.3.6, 1.17.99.-
   25(S)THCA-CoA + O2 -> 3alpha,7alpha,12alpha-trihydroxy-5beta-cholest-24-enoyl-CoA + H2O2  (mitochondria)
   Genes: ACOX3 or ACOX1
   Evidence: PMID 10709654

52. Propanoyl Coenzyme A C-Acyltransferase (HMR_1653), EC 2.3.1.176, 2.3.1.16
   3alpha,7alpha,12alpha-trihydroxy-5beta-24-oxocholestanoyl-CoA + CoA -> choloyl-CoA + propanoyl-CoA  (mitochondria)
   Genes: SCP2 or ACAA1 or MYO5B
   Evidence: PMID 1121274, 11356164, 6378901

53. HMR_1662, EC 3.1.2.27
   choloyl-CoA + H2O -> cholate + CoA + H+  (mitochondria)
   Genes: ACOT8
   Evidence: PMID 11454857, 10944470, 10817395, 11673457

54. HMR_3799, EC 3.1.2.2
   H2O + propanoyl-CoA -> CoA + H+ + propanoate  (mitochondria)
   Genes: LOC108536227 or ENSRBIG00000031474 or ACOT7 or BAAT
   Evidence: PMID 11013297

55. Propionyl Coenzyme A C2-Trimethyltridecanoyltransferase (RE1836M), EC 2.3.1.154
   CoA + O2 + 25(R)DHCA-CoA <-> H2O + propanoyl-CoA + chenodeoxycholoyl-CoA  (mitochondria)
   Genes: SCP2
   Evidence: PMID 10706581

56. Palmitoyl Coenzyme A Hydrolase (RE1835M), EC 3.1.2.2
   H2O + chenodeoxycholoyl-CoA <-> CoA + H+ + Chenodeoxycholate  (mitochondria)
   Genes: LOC108536227 or ACOT7
   Evidence: PMID 10817395, 10944470, 11454857, 11673457

57. HMR_1659
   ATP [cytosol] + choloyl-CoA [cytosol] + H2O [cytosol] -> ADP [cytosol] + choloyl-CoA [peroxisome] + H+ [cytosol] + Pi [cytosol]
   Genes: SSR4 or ENSRBIG00000026773 or PDZD4 or DUSP9 or IDH3G or L1CAM or PNCK or SLC6A8 or BCAP31 or ABCD1
   Evidence: PMID 18619829

58. HMR_1660, EC 3.1.2.27
   choloyl-CoA + H2O -> cholate + CoA + H+  (cytosol)
   Genes: ACOT8
   Evidence: PMID 10884298

59. HMR_1830, EC 1.14.13.17
   cholate + H2O + NADP+ -> 3alpha,12alpha-dihydroxy-5beta-cholanate + H+ + NADPH + O2  (cytosol)
   Genes: CYP7A1
   Evidence: PMID 12393855, 11344576

60. HMR_1832, EC 6.2.1.7
   3alpha,12alpha-dihydroxy-5beta-cholanate + ATP + CoA <-> AMP + deoxycholoyl-CoA + PPi  (cytosol)
   Genes: SLC27A5 or SLC27A2
   Evidence: PMID 6639941

61. HMR_1835, EC 2.3.1.65
   CoA + H+ + taurodeoxycholate <-> deoxycholoyl-CoA + taurine  (cytosol)
   Genes: BAAT
   Evidence: PMID 11980911, 10884298

62. HMR_10069
   deoxycholoyl-CoA + glycine -> CoA + glycodeoxycholate  (cytosol)

63. Glycodeoxycholate Amidohydrolase (HMR_1834), EC 3.5.1.24
   3alpha,12alpha-dihydroxy-5beta-cholanate + glycine + H+ <-> glycodeoxycholate + H2O  (cytosol)

64. Glycodeoxycholic acid sulfotransferase (GDCASULT), EC 2.8.2.14
   glycodeoxycholate + PAPS -> H+ + PAP + Glycodeoxycholic acid 3-sulfate  (cytosol)
   Genes: SULT2A1
   Evidence: PMID 16949895, 19131563, 25210150

65. HMR_1843, EC 2.8.2.14
   PAPS + taurolithocholate <-> H+ + PAP + sulfotaurolithocholate  (cytosol)
   Genes: SULT2A1

66. HMR_1668, EC 2.3.1.65
   choloyl-CoA + taurine -> CoA + taurocholate  (cytosol)
   Genes: BAAT
   Evidence: PMID 10884298, 12239217, 12543708, 15026425, 3741411, 6884990

67. Taurocholic acid sulfotransferase (TCASULT), EC 2.8.2.14
   PAPS + taurocholate -> H+ + PAP + Taurocholic acid 3-sulfate  (cytosol)
   Genes: SULT2A1
   Evidence: PMID 16949895, 19131563, 25210150

68. HMR_1723, EC 2.3.1.65
   chenodeoxycholoyl-CoA + taurine -> CoA + taurochenodeoxycholate  (cytosol)
   Genes: BAAT
   Evidence: PMID 12810727, 6884990

69. Taurochenodeoxycholic acid sulfotransferase (TCDCASULT), EC 2.8.2.14
   PAPS + taurochenodeoxycholate -> H+ + PAP + Taurochenodeoxycholic acid 3-sulfate  (cytosol)
   Genes: SULT2A1
   Evidence: PMID 16949895, 19131563, 25210150

70. HMR_1841, EC 6.2.1.-, 2.3.1.65
   AMP + H+ + PPi + taurolithocholate <-> ATP + lithocholate + taurine  (cytosol)
   Genes: BAAT
   Evidence: PMID 11980911

71. HMR_1839, EC 1.14.13.95
   H+ + lithocholate + NADPH + O2 -> 3alpha,12alpha-dihydroxy-5beta-cholanate + H2O + NADP+  (cytosol)
   Genes: CYP8B1
   Evidence: PMID 11980911

72. UDP-Glucuronosyltransferase (UGT) cytosolic (deoxycholic acid) (DCA24GSc), EC 2.4.1.17
   3alpha,12alpha-dihydroxy-5beta-cholanate + UDP-glucuronate -> UDP + Deoxycholic acid-24glucuronide, CDA-24G  (cytosol)
   Genes: LOC108520127 or LOC108514800 or LOC108536925
   Evidence: PMID 23756265, 21995321

73. UDP-Glucuronosyltransferase (UGT) cytosolic (deoxycholic acid) (DCA3GSc), EC 2.4.1.17
   3alpha,12alpha-dihydroxy-5beta-cholanate + UDP-glucuronate -> UDP + Deoxycholic acid-3glucuronide, CDA-3G  (cytosol)
   Genes: LOC108520127 or LOC108514800 or LOC108536925
   Evidence: PMID 23756265, 21995321

74. Deoxycholic acid sulfotransferase (DCASULT), EC 2.8.2.14
   3alpha,12alpha-dihydroxy-5beta-cholanate + PAPS -> H+ + PAP + Deoxycholic acid 3-sulfate  (cytosol)
   Genes: SULT2A1
   Evidence: PMID 16949895, 19131563, 25210150

75. HMR_1844, EC 6.2.1.-, 2.3.1.65
   AMP + glycolithocholate + H+ + PPi <-> ATP + glycine + lithocholate  (cytosol)
   Genes: BAAT
   Evidence: PMID 11980911

76. HMR_1670, EC 2.3.1.65
   choloyl-CoA + glycine -> CoA + glycocholate  (cytosol)
   Genes: BAAT
   Evidence: PMID 10884298, 12239217, 12543708, 15026425, 3741411, 6884990

77. Glycocholic acid sulfotransferase (GCASULT), EC 2.8.2.14
   glycocholate + PAPS -> H+ + PAP + Glycocholic acid 3-sulfate  (cytosol)
   Genes: SULT2A1
   Evidence: PMID 16949895, 19131563, 25210150

78. HMR_1722, EC 2.3.1.65
   chenodeoxycholoyl-CoA + glycine -> CoA + glycochenodeoxycholate  (cytosol)
   Genes: BAAT
   Evidence: PMID 12810727, 6884990

79. Glycochenodeoxycholic acid sulfotransferase (GCDCASULT), EC 2.8.2.14
   glycochenodeoxycholate + PAPS -> H+ + PAP + Glycochenodeoxycholic acid 3-sulfate  (cytosol)
   Genes: SULT2A1
   Evidence: PMID 16949895, 19131563, 25210150

80. Formation of Glycoursodeoxycholate (HC02196c)
   glycine + Ursodeoxycholyl Coenzyme A -> CoA + glycoursodeoxycholate  (cytosol)
   Genes: BAAT
   Evidence: PMID 11344576, 6631218

81. Transport of Bile Acid, Glycoursodeoxycholate, Active Transport (HC02196te)
   ATP [cytosol] + glycoursodeoxycholate [cytosol] + H2O [cytosol] -> ADP [cytosol] + glycoursodeoxycholate [extracellular] + H+ [cytosol] + Pi [cytosol]
   Genes: ABCC11 or ABCC3 or ABCB11
   Evidence: PMID 19498215

82. Glycoursodeoxycholic acid sulfotransferase (GUDCASULT), EC 2.8.2.14
   glycoursodeoxycholate + PAPS -> H+ + PAP + Glycoursodeoxycholic acid 3-sulfate  (cytosol)
   Genes: SULT2A1
   Evidence: PMID 16949895, 19131563, 25210150

83. HMR_10108
   glycine + hyocholoyl-CoA -> CoA + H+ + glycohyocholic acid  (cytosol)
   Evidence: PMID 12810727, 6884990

84. HMR_10114
   glycine + dehydrocholoyl-CoA -> CoA + H+ + glycodehydrocholic acid  (cytosol)
   Evidence: PMID 12810727, 6884990

85. HMR_10124
   glycine + hyodeoxycholoyl-CoA -> CoA + H+ + glycohyodeoxycholic acid  (cytosol)

86. HMR_10131
   glycine + ursodeoxycholoyl-CoA -> CoA + glycoursodeoxycholate  (cytosol)

87. UDP-Glucuronosyltransferase (UGT) cytosolic (lithocholic acid) (LCA24GSc), EC 2.4.1.17
   lithocholate + UDP-glucuronate -> UDP + Lithocholic acid-24glucuronide, CDCA-24G  (cytosol)
   Genes: LOC108520127 or LOC108536930 or LOC108514800 or LOC108536925 or LOC108540985
   Evidence: PMID 17058234, 23756265, 25210150

88. UDP-Glucuronosyltransferase (UGT) cytosolic (lithocholic acid) (LCA3GSc), EC 2.4.1.17
   lithocholate + UDP-glucuronate -> UDP + Lithocholic acid-3glucuronide, CDCA-3G  (cytosol)
   Genes: LOC108520127 or LOC108536930 or LOC108514800 or LOC108536925
   Evidence: PMID 17058234, 23756265, 25210150, 16749861, 10529008, 21995321

89. Lithocholic acid sulfotransferase (LCASULT), EC 2.8.2.14
   lithocholate + PAPS -> H+ + PAP + Lithocholic acid 3-sulfate  (cytosol)
   Genes: SULT2A1
   Evidence: PMID 16949895, 19131563, 25210150

90. HMR_3911, EC 1.8.1.3
   H+ + NADH + taurine <-> H2O + hypotaurine + NAD+  (cytosol)
   Evidence: PMID 13979247, 16680556, 7295801

91. HMR_8759
   2 hypotaurine + O2 -> 2 taurine  (cytosol)

92. Formation of Tauroursodeoxycholate (HC02195c)
   taurine + Ursodeoxycholyl Coenzyme A -> CoA + tauroursodeoxycholate  (cytosol)
   Genes: BAAT
   Evidence: PMID 11344576, 6631218

93. Transport of Bile Acid, Tauroursodeoxycholate, Active Transport (HC02195te)
   ATP [cytosol] + H2O [cytosol] + tauroursodeoxycholate [cytosol] -> ADP [cytosol] + H+ [cytosol] + Pi [cytosol] + tauroursodeoxycholate [extracellular]
   Genes: ABCC11 or ABCC3 or ABCB11
   Evidence: PMID 19498215

94. Tauroursodeoxycholic acid sulfotransferase (TUDCASULT), EC 2.8.2.14
   PAPS + tauroursodeoxycholate -> H+ + PAP + Tauroursodeoxycholic acid 3-sulfate  (cytosol)
   Genes: SULT2A1
   Evidence: PMID 16949895, 19131563, 25210150

95. HMR_10093
   taurine + alpha-muricholoyl-CoA -> CoA + H+ + tauro-alpha-muricholic acid  (cytosol)
   Evidence: PMID 12810727, 6884990

96. HMR_10096
   taurine + beta-muricholoyl-CoA -> CoA + H+ + tauro-beta-muricholic acid  (cytosol)
   Evidence: PMID 12810727, 6884990

97. HMR_10099
   taurine + omega-muricholoyl-CoA -> CoA + H+ + tauro-omega-muricholic acid  (cytosol)
   Evidence: PMID 12810727, 6884990

98. HMR_10107
   taurine + hyocholoyl-CoA -> CoA + H+ + taurohyocholic acid  (cytosol)
   Evidence: PMID 12810727, 6884990

99. HMR_10113
   taurine + dehydrocholoyl-CoA -> CoA + H+ + taurodehydrocholic acid  (cytosol)
   Evidence: PMID 12810727, 6884990

100. HMR_10123
   taurine + hyodeoxycholoyl-CoA -> CoA + H+ + tauro-hyodeoxycholic acid  (cytosol)

101. HMR_10130
   taurine + ursodeoxycholoyl-CoA -> CoA + tauroursodeoxycholate  (cytosol)

102. UDP-Glucuronosyltransferase (UGT) cytosolic (cholic acid) (CA24GSc), EC 2.4.1.17
   cholate + UDP-glucuronate -> UDP + Cholic acid-24glucuronide, CA-24G  (cytosol)
   Genes: LOC108536925
   Evidence: PMID 10529008, 8244999, 21995321, 23756265

103. Cholic acid sulfotransferase (CASULT), EC 2.8.2.14
   cholate + PAPS -> H+ + PAP + Cholic acid 3-sulfate  (cytosol)
   Genes: SULT2A1
   Evidence: PMID 16949895, 19131563, 25210150

104. HMR_1682, EC 1.14.13.15
   5beta-cholestane-3alpha,7alpha-diol + H+ + NADPH + O2 -> 5beta-cholestane-3alpha,7alpha,26-triol + H2O + NADP+  (mitochondria)
   Genes: CYP27A1
   Evidence: PMID 1708392, 2019602, 9660774

105. Cholestanetriol 26-Monooxygenase (HMR_1685), EC 1.14.13.15
   5beta-cholestane-3alpha,7alpha,26-triol + NADP+ -> 3alpha,7alpha-dihydroxy-5beta-cholestan-26-al + H+ + NADPH  (mitochondria)
   Genes: CYP27A1
   Evidence: PMID 1708392, 9660774

106. HMR_1693, EC 1.14.13.15
   3alpha,7alpha-dihydroxy-5beta-cholestan-26-al + NADPH + O2 -> 3alpha,7alpha-dihydroxy-5beta-cholestanate + H2O + NADP+  (mitochondria)
   Genes: CYP27A1
   Evidence: PMID 1708392, 9660774

107. RE1807 (RE1807M), EC 1.14.13.67
   3alpha,7alpha-dihydroxy-5beta-cholestan-26-al + H2O + NADP+ <-> 3alpha,7alpha-dihydroxy-5beta-cholestanate + 2 H+ + NADPH  (mitochondria)
   Genes: CYP27A1
   Evidence: PMID 9660774

108. RE1804M, EC 1.5.3.11
   5beta-cholestane-3alpha,7alpha,26-triol + NAD+ <-> 3alpha,7alpha-dihydroxy-5beta-cholestan-26-al + H+ + NADH  (mitochondria)
   Genes: CYP27A1
   Evidence: PMID 9660774

109. 5-Beta-Cytochrome P450, Family 27, Subfamily A, Polypeptide 1 (P45027A15m), EC 1.14.13.15
   5beta-cholestane-3alpha,7alpha,26-triol + H+ + NADPH + O2 -> 3alpha,7alpha-dihydroxy-5beta-cholestan-26-al + 2 H2O + NADP+  (mitochondria)
   Genes: CYP27A1

110. HMR_1687, EC 1.14.15.15
   5beta-cholestane-3alpha,7alpha-diol + H+ + NADPH + O2 -> 5beta-cholestane-3alpha,7alpha,27-triol + H2O + NADP+  (mitochondria)
   Genes: CYP27A1
   Evidence: PMID 11454857

111. HMR_1689, EC 1.14.15.15
   5beta-cholestane-3alpha,7alpha,27-triol + NAD+ -> 3alpha,7alpha-dihydroxy-5beta-cholestan-27-al + H+ + NADH  (mitochondria)
   Genes: CYP27A1
   Evidence: PMID 9660774

112. HMR_1691, EC 1.14.13.15
   3alpha,7alpha-dihydroxy-5beta-cholestan-27-al + H2O + NADP+ -> 3alpha,7alpha-dihydroxy-5beta-cholestanate + 2 H+ + NADPH  (mitochondria)
   Genes: CYP27A1
   Evidence: PMID 9660774

113. HMR_1699, EC 6.2.1.28, 6.2.1.7
   3alpha,7alpha-dihydroxy-5beta-cholestanate + ATP + CoA -> 25(R)DHCA-CoA + AMP + PPi  (endoplasmic reticulum)
   Genes: SLC27A5 or SLC27A2
   Evidence: PMID 10198260, 12543708, 3183523

114. Alpha-Methylacyl Coenzyme A Racemase (Reductase) (AMACR2r), EC 5.1.99.4
   25(R)DHCA-CoA + 0.5 O2 -> H2O + 3alpha,7alpha-dihydroxy-5beta-cholest-24-enoyl-CoA  (endoplasmic reticulum)
   Genes: AMACR

115. HMR_1700, EC 6.2.1.28, 6.2.1.7
   3alpha,7alpha-dihydroxy-5beta-cholestanate + ATP + CoA -> 25(R)DHCA-CoA + AMP + PPi  (peroxisome)
   Genes: SLC27A5 or SLC27A2
   Evidence: PMID 10198260, 12543708, 3183523

116. HMR_1703, EC 5.1.99.4
   25(R)DHCA-CoA <-> 25(S)DHCA-CoA  (peroxisome)
   Genes: AMACR
   Evidence: PMID 7649182, 11060344, 10655068

117. HMR_1704, EC 1.17.99.3
   25(S)DHCA-CoA + O2 -> 3alpha,7alpha-dihydroxy-5beta-cholest-24-enoyl-CoA + H2O2  (peroxisome)
   Genes: ACOX2
   Evidence: PMID 8943006, 8387517

118. 3Alpha, 7Alpha, 12Alpha-Trihydroxy-5Beta-Cholest-24-Enoyl Coenzyme A Hydratase (HMR_1706), EC 4.2.1.107
   3alpha,7alpha-dihydroxy-5beta-cholest-24-enoyl-CoA + H2O -> (24R,25R)3alpha,7alpha,24-trihydroxy-5beta-cholestanoyl-CoA  (peroxisome)
   Genes: ACAA1 and EHHADH and HSD17B4
   Evidence: PMID 8902629

119. HMR_1708, EC 4.2.1.107
   (24R,25R)3alpha,7alpha,24-trihydroxy-5beta-cholestanoyl-CoA + NAD+ -> 3alpha,7alpha-dihydroxy-24-oxo-5beta-cholestanoyl coa + H+ + NADH  (peroxisome)
   Genes: ACAA1 and EHHADH and HSD17B4
   Evidence: PMID 8902629

120. HMR_1710, EC 2.3.1.176, 2.3.1.154
   3alpha,7alpha-dihydroxy-24-oxo-5beta-cholestanoyl coa + CoA -> chenodeoxycholoyl-CoA + propanoyl-CoA  (peroxisome)
   Genes: SCP2 or ACAA1 or MYO5B
   Evidence: PMID 1703300, 10706581

121. HMR_1716, EC 3.1.2.2
   chenodeoxycholoyl-CoA + H2O -> chenodiol + CoA + H+  (peroxisome)
   Genes: LOC108536227 or ENSRBIG00000031474 or ACOT7 or BAAT
   Evidence: PMID 11673457, 11454857, 10944470, 10817395

122. HMR_1720, EC 2.3.1.65
   chenodeoxycholoyl-CoA + taurine -> CoA + taurochenodeoxycholate  (peroxisome)
   Genes: BAAT
   Evidence: PMID 12810727, 6884990

123. Bile Acid Coenzyme A: Amino Acid N-Acyltransferase (BAAT4x), EC 2.3.1.65
   chenodeoxycholoyl-CoA + glycine -> CoA + glycochenodeoxycholate  (peroxisome)
   Genes: BAAT

124. Hydroxysteroid (17-Beta) Dehydrogenase 4 (HSD17B42x)
   (24R,25R)3alpha,7alpha,24-trihydroxy-5beta-cholestanoyl-CoA + 2 H+ + 2 NADPH + O2 -> 3alpha,7alpha-dihydroxy-5beta-cholest-24-enoyl-CoA + 3 H2O + 2 NADP+  (peroxisome)
   Genes: HSD17B4

125. Acyl-Coenzyme A Oxidase 2, Branched Chain (ACOX22x), EC 1.3.3.6
   3alpha,7alpha-dihydroxy-5beta-cholest-24-enoyl-CoA + FADH2 + 0.5 O2 -> (24R,25R)3alpha,7alpha,24-trihydroxy-5beta-cholestanoyl-CoA + FAD  (peroxisome)
   Genes: ACOX2
   Evidence: PMID 11181649

126. Peroxisomal Thiolase 2 (SCP2x), EC 2.7.7.4
   7 3alpha,7alpha-dihydroxy-5beta-cholest-24-enoyl-CoA + 3 CO2 + 8 CoA + 2 H2O -> 8 propanoyl-CoA + 7 Chenodeoxyglycocholoyl Coenzyme A  (peroxisome)
   Genes: SCP2
   Evidence: PMID 1703300

127. Bile Acid Coenzyme A: Amino Acid N-Acyltransferase (BAAT3x), EC 2.3.1.65
   glycine + Chenodeoxyglycocholoyl Coenzyme A -> CoA + glycochenodeoxycholate  (peroxisome)
   Genes: BAAT

128. Alpha-Methylacyl Coenzyme A Racemase (Reductase) (AMACR2p), EC 5.1.99.4
   25(R)DHCA-CoA + 0.5 O2 -> 3alpha,7alpha-dihydroxy-5beta-cholest-24-enoyl-CoA + H2O  (peroxisome)
   Genes: AMACR

129. Propionyl Coenzyme A C2-Trimethyltridecanoyltransferase (RE1836X), EC 2.3.1.154
   25(R)DHCA-CoA + CoA + O2 -> chenodeoxycholoyl-CoA + H2O + propanoyl-CoA  (peroxisome)
   Genes: SCP2
   Evidence: PMID 10706581